Pathway: Propanoate metabolism - Burkholderia anthina
KEGG pathway bann00640
Organism: Burkholderia anthina (Prokaryotes > Bacteria > Betaproteobacteria > Burkholderia)
Genes are placed on KEGG's reference pathway by orthology. The organism may not use every step.
Only part of this genome's gene assignments is listed here.
Class: Metabolism > Carbohydrate metabolism

[Methylcitrate cycle (module M00982, complete in this genome)]
(1) Oxaloacetate + Propanoyl-CoA <=> 2-Methylcitrate. 2-Methylcitrate + CoA <=> Propanoyl-CoA + Oxaloacetate + H2O (R00931, EC 2.3.3.5). Catalysed by 2-methylcitrate synthase: prpC (JFN94_17645).
(2) 2-Methylcitrate => 2-Methyl-trans-aconitate. 2-Methylcitrate <=> 2-Methyl-trans-aconitate + H2O (R11263, EC 4.2.1.117). Catalysed by 2-methylcitrate dehydratase (2-methyl-trans-aconitate forming): acnD (JFN94_17640).
(3) 2-Methyl-trans-aconitate <=> (Z)-But-2-ene-1,2,3-tricarboxylate (R11264, EC 5.3.3.-). Catalysed by 2-methylaconitate isomerase: prpF (JFN94_17635).
(4) (Z)-But-2-ene-1,2,3-tricarboxylate <=> (2S,3R)-3-Hydroxybutane-1,2,3-tricarboxylate. (2S,3R)-3-Hydroxybutane-1,2,3-tricarboxylate <=> (Z)-But-2-ene-1,2,3-tricarboxylate + H2O (R04425, EC 4.2.1.99). Catalysed by aconitate hydratase A / 2-methylisocitrate dehydratase: acnA (JFN94_22385).
(5) (2S,3R)-3-Hydroxybutane-1,2,3-tricarboxylate <=> Succinate. (2S,3R)-3-Hydroxybutane-1,2,3-tricarboxylate <=> Pyruvate + Succinate (R00409, EC 4.1.3.30). Catalysed by isocitrate/methylisocitrate lyase: aceA (JFN94_10315), JFN94_25495; methylisocitrate lyase: prpB (JFN94_17650).
(6) Succinate => Fumarate. Quinone + Succinate <=> Hydroquinone + Fumarate (R02164, EC 1.3.5.1). Catalysed by succinate dehydrogenase iron-sulfur subunit: JFN94_22430; succinate dehydrogenase cytochrome b subunit: sdhC (JFN94_22415); succinate dehydrogenase membrane anchor subunit: sdhD (JFN94_22420).
(7) Fumarate => (S)-Malate. (S)-Malate <=> Fumarate + H2O (R01082, EC 4.2.1.2). Catalysed by fumarate hydratase, class II: fumC (JFN94_05270).
(8) (S)-Malate => Oxaloacetate. (S)-Malate + Quinone <=> Oxaloacetate + Hydroquinone (R00361, EC 1.1.5.4). Catalysed by malate dehydrogenase (quinone): mqo (JFN94_19170).

[Further reactions]
- Propenoyl-CoA <=> 3-Hydroxypropionyl-CoA. 3-Hydroxypropionyl-CoA <=> Propenoyl-CoA + H2O (R03045, EC 4.2.1.17). Catalysed by enoyl-CoA hydratase: JFN94_02415.
- 3-Oxopropanoate => Acetyl-CoA. 3-Oxopropanoate + CoA + NAD+ <=> Acetyl-CoA + CO2 + NADH + H+ (R00705, EC 1.2.1.18, 1.2.1.27). Catalysed by malonate-semialdehyde dehydrogenase (acetylating) / methylmalonate-semialdehyde dehydrogenase: JFN94_22995, JFN94_24280.
- 3-Oxopropanoate => Acetyl-CoA. 3-Oxopropanoate + CoA + NADP+ <=> Acetyl-CoA + CO2 + NADPH + H+ (R00706, EC 1.2.1.18). Catalysed by malonate-semialdehyde dehydrogenase (acetylating) / methylmalonate-semialdehyde dehydrogenase: JFN94_22995, JFN94_24280.
- Thiamin diphosphate + 2-Oxobutanoate => 2-(alpha-Hydroxypropyl)thiamine diphosphate. 2-Oxobutanoate + Thiamin diphosphate <=> 2-(alpha-Hydroxypropyl)thiamine diphosphate + CO2 (R10996, EC 1.2.4.4). Catalysed by 2-oxoisovalerate dehydrogenase E1 component subunit alpha: JFN94_06065; 2-oxoisovalerate dehydrogenase E1 component subunit beta: JFN94_06070.
- 2-(alpha-Hydroxypropyl)thiamine diphosphate + Enzyme N6-(lipoyl)lysine <=> Enzyme N6-(S-propyldihydrolipoyl)lysine + Thiamin diphosphate (R10997, EC 1.2.4.4). Catalysed by 2-oxoisovalerate dehydrogenase E1 component subunit alpha: JFN94_06065; 2-oxoisovalerate dehydrogenase E1 component subunit beta: JFN94_06070.
- Enzyme N6-(dihydrolipoyl)lysine => Enzyme N6-(lipoyl)lysine. Enzyme N6-(dihydrolipoyl)lysine + NAD+ <=> Enzyme N6-(lipoyl)lysine + NADH + H+ (R07618, EC 1.8.1.4). Catalysed by dihydrolipoyl dehydrogenase: lpdA (JFN94_06080), lpdA (JFN94_07685), lpdA (JFN94_10855).
- 3-Oxopropanoate <=> beta-Alanine. L-Alanine + 3-Oxopropanoate <=> Pyruvate + beta-Alanine (R00907, EC 2.6.1.18). Catalysed by beta-alanine--pyruvate transaminase: JFN94_24275.
- Acetyl-CoA => Malonyl-CoA. ATP + Acetyl-CoA + HCO3- <=> ADP + Orthophosphate + Malonyl-CoA (R00742, EC 6.4.1.2). Catalysed by acetyl-CoA carboxylase, biotin carboxylase subunit: accC (JFN94_02745).
- (S)-Methylmalonyl-CoA => Propanoyl-CoA. (S)-Methylmalonyl-CoA <=> Propanoyl-CoA + CO2 (R00923, EC 4.1.1.-). Catalysed by methylmalonyl-CoA decarboxylase: scpB (JFN94_04475).
- (S)-Methylmalonate semialdehyde => Propanoyl-CoA. (S)-Methylmalonate semialdehyde + CoA + NAD+ <=> Propanoyl-CoA + CO2 + NADH + H+ (R00935, EC 1.2.1.27). Catalysed by malonate-semialdehyde dehydrogenase (acetylating) / methylmalonate-semialdehyde dehydrogenase: JFN94_22995, JFN94_24280.
- Succinate <=> Succinyl-CoA. ATP + Succinate + CoA <=> ADP + Orthophosphate + Succinyl-CoA (R00405, EC 6.2.1.5). Catalysed by succinyl-CoA synthetase alpha subunit: sucD (JFN94_13570); succinyl-CoA synthetase beta subunit: sucC (JFN94_13575).

[Modules complete in this genome]
- Methylcitrate cycle (M00982)
